Organism: Volvox carteri
Source: VcarteriCyc enzyme list, placed on PMN pathways by enzyme name (computationally predicted pathway/genome database)

Reactions in order:
1. a 7,8-dihydrofolate + NADPH + H+ => a tetrahydrofolate + NADP+ (EC 1.5.1.3)
   enzyme: dihydrofolate reductase, encoded by Vocar.0005s0400, Vocar.0028s0184, Vocar.0013s0105
   follows step 3
2. L-serine + a tetrahydrofolate <=> glycine + a 5,10-methylenetetrahydrofolate + H2O (EC 2.1.2.1)
   enzyme: 5,10-methylenetetrahydrofolate:glycine hydroxymethyltransferase, encoded by Vocar.0041s0018, Vocar.0001s1378, Vocar.0013s0225
3. a 5,10-methylenetetrahydrofolate + dUMP => dTMP + a 7,8-dihydrofolate (EC 2.1.1.45)
   enzyme: thymidylate synthase, encoded by Vocar.0050s0064, Vocar.0005s0400

Genes (7): Vocar.0005s0400, Vocar.0028s0184, Vocar.0013s0105, Vocar.0041s0018, Vocar.0001s1378, Vocar.0013s0225, Vocar.0050s0064

Pathway name: dTMP de novo biosynthesis (mitochondrial)

Identifier: PWY66-385
Pathway class: Nucleoside and Nucleotide Biosynthesis
Evidence in the reference record: computational
